Nitrogen metabolism - Centruroides sculpturatus (bark scorpion)
KEGG pathway cscu00910
Organism: Centruroides sculpturatus (bark scorpion) (Eukaryotes > Animals > other Arthropods > Chelicerates)
Projected from a reference pathway through KEGG orthologs, so not all of it need apply to this organism.
Class: Metabolism > Energy metabolism

[Reactions]
Ammonia => L-Glutamine. ATP + L-Glutamate + Ammonia <=> ADP + Orthophosphate + L-Glutamine (R00253, EC 6.3.1.2). Catalysed by glutamine synthetase: Gs2 (111617628), 111622813, 111627729.
L-Glutamate <=> Ammonia. L-Glutamate + NAD+ + H2O <=> 2-Oxoglutarate + Ammonia + NADH + H+ (R00243, EC 1.4.1.3). Catalysed by glutamate dehydrogenase (NAD(P)+): Gdh (111639748).
L-Glutamate <=> Ammonia. L-Glutamate + NADP+ + H2O <=> 2-Oxoglutarate + Ammonia + NADPH + H+ (R00248, EC 1.4.1.3). Catalysed by glutamate dehydrogenase (NAD(P)+): Gdh.
L-Glutamine => L-Glutamate. 2 L-Glutamate + NAD+ <=> L-Glutamine + 2-Oxoglutarate + NADH + H+ (R00093, EC 1.4.1.14). Catalysed by glutamate synthase (NADH): 111624033, 111638555.
CO2 => HCO3-. HCO3- + H+ <=> CO2 + H2O (R10092, EC 4.2.1.1). Catalysed by carbonic anhydrase: 111612769, 111612771, 111612773, 111617557, 111618373, 111618374, 111618400, 111618401, 111618402, 111619183, 111627823, 111627829, 111628462, 111634641, 111640214.
